L-valine degradation I

Organism: Zea mays CML52
Source: MaizeGDB_E2P2_CML52 E2P2 pathway table (computationally predicted pathway/genome database)

Identifier: VALDEG-PWY
Pathway class: L-valine Degradation
Linked pathways: 3-methyl-2-oxobutanoate -> phosphopantothenate biosynthesis I
Evidence in the reference record: computational

Summary (from the reference record of this pathway):
In plants the branched-chain amino acids, leucine, isoleucine and valine, can be broken down. The end products of the catabolic pathways, acetyl-CoA, propionyl-CoA and acetoacetate, enter the TCA cycle to generate energy. The branched-chain amino acids promote their own degradations, but only during seed germination, senescence, or under sugar starvation. It suggests the degradation pathways provide alternative carbon sources for the plant during severe conditions. In addition, the branched-chain amino acids and their derived alpha-keto acids are cytotoxic. Thus the degradation pathways may be an important detoxification mechanism to prevent their build-up. Degradation of the three branched-chain amino acids shares the same enzymes for the initial steps. All the Arabidopsis enzymes for leucine degradation have been detected in mitochondria[PMID 14764908], suggesting a mitochondrial location of the pathway. A few later step enzymes for isoleucine and valine degradation were not detected in this organelle. Rather, they were found in peroxisomes. It is possible that the degradation of isoleucine and valine spans mitochondria and peroxisomes in Arabidopsis[PMID 14764908]. In some other plants including mung bean and sunflower, isolated peroxisomes can convert labeled branched-chain amino acids to propionyl- and acetyl-CoAs. It indicates peroxisomes could be the sole location of branched-chain amino acid degradation pathways in certain species[PMID 16666252, 16667190].

Reaction steps:
1. L-valine + 2-oxoglutarate <=> L-glutamate + 3-methyl-2-oxobutanoate (EC 2.6.1.42; BRANCHED-CHAINAMINOTRANSFERVAL-RXN)
   enzyme: branched-chain-amino-acid transaminase, encoded by Zm00019ab010140, Zm00019ab017520, Zm00019ab022650, Zm00019ab071960, Zm00019ab390620
2. 3-methyl-2-oxobutanoate + coenzyme A + NAD+ => isobutanoyl-CoA + CO2 + NADH (EC 1.2.1.25; 1.2.1.25-RXN)
   no enzyme is linked to this step in the database
3. isobutanoyl-CoA + an oxidized electron-transfer flavoprotein + H+ => methylacrylyl-CoA + a reduced electron-transfer flavoprotein (EC 1.3.8.5; MEPROPCOA-FAD-RXN)
   no enzyme is linked to this step in the database
4. methylacrylyl-CoA + H2O => (S)-3-hydroxy-isobutanoyl-CoA (EC 4.2.1.17; METHYLACYLYLCOA-HYDROXY-RXN)
   enzyme: enoyl-CoA hydratase, encoded by Zm00019ab022800, Zm00019ab112620, Zm00019ab112690, Zm00019ab112700, Zm00019ab112710, Zm00019ab193540, Zm00019ab227250, Zm00019ab227260, Zm00019ab235390, Zm00019ab235400, Zm00019ab273940, Zm00019ab306600, Zm00019ab328490
5. (S)-3-hydroxy-isobutanoyl-CoA + H2O => (S)-3-hydroxy-isobutanoate + H+ + coenzyme A (EC 3.1.2.4; 3-HYDROXYISOBUTYRYL-COA-HYDROLASE-RXN)
   enzyme: 3-hydroxyisobutyryl-CoA hydrolase, encoded by Zm00019ab022800, Zm00019ab112570, Zm00019ab112620, Zm00019ab144630, Zm00019ab306600, Zm00019ab372620, Zm00019ab396100, Zm00019ab437230
6. (S)-3-hydroxy-isobutanoate + NAD+ => H+ + NADH + (S)-methylmalonate-semialdehyde (EC 1.1.1.31; 3-HYDROXYISOBUTYRATE-DEHYDROGENASE-RXN)
   enzyme: 3-hydroxyisobutyrate dehydrogenase, encoded by Zm00019ab214410, Zm00019ab228060
7. (S)-methylmalonate-semialdehyde + coenzyme A + NAD+ + H2O => propanoyl-CoA + hydrogen carbonate + NADH + H+ (EC 1.2.1.27; RXN-11213)
   enzyme: methylmalonate-semialdehyde dehydrogenase (CoA acylating), encoded by Zm00019ab290020
8. L-glutamate + (S)-methylmalonate-semialdehyde <=> 2-oxoglutarate + (S)-3-amino-2-methylpropanoate (EC 2.6.1.22; 2.6.1.22-RXN)
   no enzyme is linked to this step in the database
   follows step 6

Genes (26): Zm00019ab010140, Zm00019ab017520, Zm00019ab022650, Zm00019ab071960, Zm00019ab390620, Zm00019ab022800, Zm00019ab112620, Zm00019ab112690, Zm00019ab112700, Zm00019ab112710, Zm00019ab193540, Zm00019ab227250, Zm00019ab227260, Zm00019ab235390, Zm00019ab235400, Zm00019ab273940, Zm00019ab306600, Zm00019ab328490, Zm00019ab112570, Zm00019ab144630, Zm00019ab372620, Zm00019ab396100, Zm00019ab437230, Zm00019ab214410, Zm00019ab228060, Zm00019ab290020
